Phosphatidylglycerol biosynthesis in Salipaludibacillus keqinensis

Class: Phospholipid metabolism. Proteins placed by automatic annotation (unreviewed entries).

Sub-pathway: phosphatidylglycerol from CDP-diacylglycerol
Step 1 of 2: CDP-diacylglycerol--glycerol-3-phosphate 1-phosphatidyltransferase (EC 2.7.8.5). Genes: pgsA (CR194_07725, A0A323TDE0)
  a CDP-1,2-diacyl-sn-glycerol + sn-glycerol 3-phosphate = a 1,2-diacyl-sn-glycero-3-phospho-(1'-sn-glycero-3'-phosphate) + CMP + H(+) [RHEA:12593]
